Streptomycin biosynthesis in Mitsuaria sp. H24L5A
Subsystem of Mitsuaria_sp__H24L5A_SEED_model (LuisSoares/MMinte), a genome-scale metabolic model of Mitsuaria sp. H24L5A. It holds 7 reactions and 11 genes.
The model file names no subsystems; reactions are grouped by the subsystem or pathway that their identifiers have in BiGG, VMH, KEGG or MetaCyc, so a group may be only a fragment of its pathway.

1. dTTP:alpha-D-glucose-1-phosphate thymidylyltransferase (rxn01675_c0), EC 2.7.7.24
   Glucose-1-phosphate + TTP <=> PPi + dTDPglucose  (cytosol_0)
   Genes: fig|557855.3.peg.1746

2. dTDPglucose 4,6-hydro-lyase (rxn01997_c0), EC 4.2.1.46
   dTDPglucose => H2O + dTDP-4-oxo-6-deoxy-D-glucose  (cytosol_0)
   Genes: fig|557855.3.peg.4431 or fig|557855.3.peg.1744

3. dTDP-4-dehydro-6-deoxy-D-glucose 3,5-epimerase (rxn02000_c0), EC 5.1.3.13
   dTDP-4-oxo-6-deoxy-D-glucose <=> dTDP-4-oxo-L-rhamnose  (cytosol_0)
   Genes: fig|557855.3.peg.1747

4. dTDP-6-deoxy-L-mannose:NADP+ 4-oxidoreductase (rxn02003_c0), EC 1.1.1.133
   NADP + dTDP-rhamnose <=> NADPH + H+ + dTDP-4-oxo-L-rhamnose  (cytosol_0)
   Genes: (fig|557855.3.peg.5091 or fig|557855.3.peg.1745) or (fig|557855.3.peg.5091 or fig|557855.3.peg.1745)

5. 1D 1 Guanidino 3 amino 1 3 dideoxy scyllo inositol pyruvate aminotransferase (rxn02502_c0), EC 2.6.1.56
   Pyruvate + 1D-1-Guanidino-3-amino-1,3-dideoxy-scyllo-inositol <=> L-Alanine + 1D-1-Guanidino-1-deoxy-3-dehydro-scyllo-inositol  (cytosol_0)
   Genes: fig|557855.3.peg.4236

6. 1D myo Inositol 3 phosphate phosphohydrolase (rxn00883_c0), EC 3.1.3.25
   H2O + Inositol 3-phosphate => Phosphate + L-Inositol  (cytosol_0)
   Genes: fig|557855.3.peg.620

7. ATP:D-glucose 6-phosphotransferase (rxn00216_c0), EC 2.7.1.1, 2.7.1.2
   ATP + D-Glucose <=> ADP + H+ + D-glucose-6-phosphate  (cytosol_0)
   Genes: fig|557855.3.peg.610 or fig|557855.3.peg.4672 or fig|557855.3.peg.3999